One subsystem of ATCC31280 (hongzhonglu/AlphaGEM), a genome-scale metabolic model of Actinosynnema pretiosum: 13 reactions and 30 genes.

- ATP + Acetate <-> ADP + Acetylphosphate in the cytosol. ATP:acetate phosphotransferase (EC 2.7.2.1, 2.7.2.15), encoded by 42197.4.peg.1970 or 42197.4.peg.3459.
- ATP + Pyruvate + H2CO3 <-> H+ + ADP + Phosphate + Oxaloacetate in the cytosol. Pyruvate:carbon-dioxide ligase (ADP-forming) (EC 6.4.1.1), encoded by 42197.4.peg.6069.
- (3S)-Citryl-CoA <-> H+ + Oxaloacetate + Acetyl-CoA in the cytosol. 3S citryl CoA oxaloacetate lyase acetyl CoA forming (EC 4.1.3.34), encoded by 42197.4.peg.6938 or 42197.4.peg.2341.
- ATP + CoA + Acetate <-> PPi + H+ + AMP + Acetyl-CoA in the cytosol. Acetate:CoA ligase (AMP-forming) (EC 6.2.1.1), encoded by 42197.4.peg.243 or 42197.4.peg.2356.
- H2O + ATP + Pyruvate -> 3 H+ + AMP + Phosphate + Phosphoenolpyruvate in the cytosol. ATP:pyruvate,water phosphotransferase (EC 2.7.9.2), encoded by 42197.4.peg.4218.
- ADP + Phosphate + 3-Hydroxypropanoyl-CoA <-> H+ + ATP + CoA + Hydracrylic acid in the cytosol. rxn02260 (EC 3.1.2.4, 6.2.1.-), encoded by 42197.4.peg.3273.
- ATP + CoA + Succinate <-> ADP + Phosphate + Succinyl-CoA in the cytosol. Succinate:CoA ligase (ADP-forming) (EC 6.2.1.5), encoded by 42197.4.peg.6610 and 42197.4.peg.6609.
- 3-Hydroxypropanoyl-CoA <-> H2O + Acrylyl-CoA in the cytosol. 3-Hydroxypropionyl-CoA hydro-lyase (EC 4.2.1.116, 4.2.1.17), encoded by (42197.4.peg.1805 or 42197.4.peg.5472 or 42197.4.peg.1814 or 42197.4.peg.768 or 42197.4.peg.6338 or 42197.4.peg.6766 or 42197.4.peg.1540 or 42197.4.peg.5311 or 42197.4.peg.6167 or 42197.4.peg.6228 or 42197.4.peg.4210) or 42197.4.peg.1419.
- CoA + NADP + 3-Oxopropanoate <-> H+ + NADPH + Malonyl-CoA in the cytosol. 3 oxopropanoate NADP oxidoreductase CoA malonylating (EC 1.2.1.-, 1.2.1.18, 1.2.1.75), encoded by 42197.4.peg.200 or 42197.4.peg.1660.
- L-Malate <-> H2O + Fumarate in the cytosol. S malate hydro lyase fumarate forming (EC 4.2.1.2), encoded by 42197.4.peg.1492 or 42197.4.peg.701.
- NAD + 5-Methyltetrahydrofolate <-> H+ + NADH + 5-10-Methylenetetrahydrofolate in the cytosol. 5-methyltetrahydrofolate:NAD+ oxidoreductase (EC 1.5.1.20), encoded by 42197.4.peg.1396.
- NADP + 5-10-Methylenetetrahydrofolate <-> NADPH + 5-10-Methenyltetrahydrofolate in the cytosol. 5,10-methylenetetrahydrofolate:NADP+ oxidoreductase (EC 1.5.1.5), encoded by (42197.4.peg.6601 or 42197.4.peg.4106) and (42197.4.peg.6601 or 42197.4.peg.4106).
- H2O + 5-10-Methenyltetrahydrofolate <-> H+ + 10-Formyltetrahydrofolate in the cytosol. 5,10-Methenyltetrahydrofolate 5-hydrolase(decyclizing) (EC 3.5.4.9), encoded by (42197.4.peg.4106 or 42197.4.peg.6601) and (42197.4.peg.4106 or 42197.4.peg.6601).

Genes: 42197.4.peg.1970, 42197.4.peg.3459, 42197.4.peg.6069, 42197.4.peg.6938, 42197.4.peg.2341, 42197.4.peg.6601, 42197.4.peg.4106, 42197.4.peg.4218, 42197.4.peg.3273, 42197.4.peg.6610, 42197.4.peg.6609, 42197.4.peg.1805, 42197.4.peg.5472, 42197.4.peg.1814, 42197.4.peg.768, 42197.4.peg.6338, 42197.4.peg.6766, 42197.4.peg.1540, 42197.4.peg.5311, 42197.4.peg.6167, 42197.4.peg.6228, 42197.4.peg.4210, 42197.4.peg.1419, 42197.4.peg.200, 42197.4.peg.1660, 42197.4.peg.1492, 42197.4.peg.701, 42197.4.peg.243, 42197.4.peg.2356, 42197.4.peg.1396

Subsystem: Carbon fixation pathways in prokaryotes